A KEGG organism pathway
Organism: Nematolebias whitei (Rio pearlfish) (Eukaryotes > Animals > Fishes > other Teleostei)
Derived from the reference map by orthology, which does not show that the pathway is active here.

Interactions and regulation (reference wiring, genes placed by orthology)
* L-Glutamate is linked to grm1a group (grm1a, grm1b, grm5b, grm5a), grm2b group (grm2b, grm2a, grm3, grm6a, grm8a, 119416665 [GRM4], 119411742 [GRM6]), grin3a group (grin3a, grin3bb, grin1b, grin1a, grin2aa, grin2bb, grin2ca, grin2da, 119427267 [GRIN3B], 119421106 [GRIN2B], 119423763 [GRIN2C]), gria1b group (gria1b, gria2b, gria4a, gria4b, 119408550 [GRIA1], 119422994 [GRIA2]), grik3 group (grik3, grik5, 119417916 [GRIK2], 119425511 [GRIK5]) and slc1a1 group (slc1a1, slc1a9, slc1a3a, slc1a6, slc1a7b, slc1a8b, 119415905 [SLC1A1], 119416203 [SLC1A2], 119424614 [SLC1A3], 119414272 [SLC1A6], 119414932 [SLC1A7], 119430463 [SLC1A7]) (relation type not given).
* grm1a group activates 119413945 [GNAQ]/119424498 [GNAQ] and gnas/119411849 [GNAS].
* 119413945 [GNAQ]/119424498 [GNAQ] activates plcb3 group (plcb3, plcb2, 119413479 [PLCB], 119418479 [PLCB]).
* plcb3 group is linked to prkcaa group (prkcaa, prkcg, 119421632 [PRKCA], 119421112 [PRKCB], 119422362 [PRKCB]) via Diacylglycerol.
* gnas/119411849 [GNAS] activates adcy1a group (adcy1a, adcy2a, adcy2b, adcy5, adcy7, adcy8, adcy9a, 119415057 [ADCY1], 119410425 [ADCY3], 119418144 [ADCY3], 119417525 [ADCY6], 119417632 [ADCY6], si:ch211-132f19.7, 119420989 [ADCY9]).
* adcy1a group is linked to prkacba group (prkacba, prkacbb, prkacaa, prkacab) via 3',5'-Cyclic AMP.
* grm2b group activates gnb5a group (gnb5a, gnb5b, gnai2b, gnai3, gnai1, gnao1b, gnb1b, gnb1a, gnb2, gnb3a, gnb3b, gng3, gng7, gng10, gngt1, gngt2b, gng13b, gng2, gng12b, gng8, 119412835 [GNAI], 119416252 [GNAI], 119416132 [GNAO], 119417654 [GNG4], 119407780 [GNG5], 119413031 [GNG5], 119414690 [GNG5], 119422046 [GNG5], si:ch211-286b5.5, 119422893 [GNG13], 119414889 [GNG12], 119420950 [GNG12], 119430629 [GNB4]).
* gnb5a group inhibits adcy2a group (adcy1a, adcy2a, adcy2b, adcy5, adcy7, adcy8, adcy9a, 119415057 [ADCY1], 119410425 [ADCY3], 119418144 [ADCY3], 119417525 [ADCY6], 119417632 [ADCY6], si:ch211-132f19.7, 119420989 [ADCY9], 119418762 [GABRR]).
* Calcium cation/Sodium cation is linked to grin3a group (relation type not given).
* Sodium cation is linked to gria1b group (relation type not given).
* L-Adrenaline/L-Noradrenaline is linked to adra1d group (adra1d, adra1aa, adra1ab, 119409024 [ADRA1B]), adrb1/adrb2a/119420853 [ADRB2], adra2a group (adra2a, adra2b, adra2db, adra2c, 119424751 [ADRA2B], 119409248 [ADRA2C], 119430279 [ADRA2C]) and slc6a2 (relation type not given).
* adra1d group activates gna11b group (gna11b, 119430669 [GNA11], 119413945 [GNAQ], 119424498 [GNAQ]).
* gna11b group activates plcb3 group.
* adra2a group activates gnb5a group.
* gnb5a group inhibits adcy1a group.
* adrb1/adrb2a/119420853 [ADRB2] activates gnas/119411849 [GNAS].
* L-Adrenaline/L-Noradrenaline is linked to slc18a2/119413112 [SLC18A1_2] (relation type not given).
* Sodium cation/Calcium cation is linked to grik3 group (relation type not given).
* L-Glutamate is linked to slc17a8 group (slc17a8, slc17a7a, slc17a6b, 119416332 [SLC17A6_7_8], 119423412 [SLC17A6_7_8]) (relation type not given).
* Histamine is linked to hrh1 and hrh2a/hrh2b (relation type not given).
* hrh2a/hrh2b activates gnas/119411849 [GNAS].
* hrh1 activates gna11b group.
* Histamine is linked to slc18a2/119413112 [SLC18A1_2] (relation type not given).
* 4-Aminobutanoate is linked to gabbr1a/gabbr2/119409783 [GABBR], gabra4 group (gabra4, gabra6a, gabra1, gabra3, gabra6b, gabra2a, gabrb1, gabrd, gabrg2, gabrg1, gabrb4, 119418762 [GABRR], 119408126 [GABRA], 119408594 [GABRA], 119428890 [GABRA], 119407517 [GABRB], 119428835 [GABRG], 119409103 [GABRP]) and slc6a1b group (slc6a1b, slc6a1a, slc6a1l, slc6a11b) (relation type not given).
* gabbr1a/gabbr2/119409783 [GABBR] activates gnb5a group.
* Glycine is linked to glra1/glrbb/glra3 and slc6a9/slc6a5 (relation type not given).
* Cl- is linked to glra1/glrbb/glra3 (relation type not given).
* ATP/ADP/UTP is linked to p2ry1 group (p2ry1, p2ry4, 119416598 [P2RY1], si:dkey-78k11.9, 119410497 [P2RY2], 119411520 [P2RY6]) (relation type not given).
* p2ry1 group activates gna11b group.
* Acetylcholine is linked to chrm3a group (chrm3a, chrm5b, chrm5a, 119424110 [CHRM3]), chrm2a group (chrm2a, chrm4b, chrm4a, 119415646 [CHRM2]) and chrna3 group (chrna3, chrna8, chrna7a, chrna11, chrnb4, 119417163 [CHRNA4], 119410021 [CHRNA7], 119423254 [CHRNA7], 119408960 [CHRNB2], 119408692 [CHRNA6]) (relation type not given).
* chrm2a group activates gnb5a group.
* chrm3a group activates gna11b group.
* ADP/UDP-glucose is linked to p2ry12 (relation type not given).
* p2ry12 activates gnb5a group.
* ATP is linked to p2rx2 group (p2rx2, p2rx3a, p2rx5, 119423019 [P2RX3], 119413557 [P2RX4]) (relation type not given).
* ATP is linked to adora1b (relation type not given).
* adora1b activates gnas/119411849 [GNAS].
* Adenosine is linked to adora2aa/adora2ab/adora2b (relation type not given).
* adora2aa/adora2ab/adora2b activates gnb5a group.
* Sodium cation/Calcium cation is linked to p2rx2 group (relation type not given).
* ache is linked to chata/119423717 [CHAT] via Choline.
* chata/119423717 [CHAT] is linked to slc18a3b/119419456 [SLC18A3] via Acetylcholine.
* Sodium cation/Calcium cation is linked to chrna3 group (relation type not given).
* ATP is linked to slc17a9b/119416633 [SLC17A9] (relation type not given).
* Dopamine is linked to 119409087 [DRD1], 119424217 [DRD5], drd2l group (drd2l, drd2a, drd3, drd4a) and slc6a3 (relation type not given).
* 119409087 [DRD1] activates 119413945 [GNAQ]/119424498 [GNAQ].
* drd2l group activates gnb5a group.
* gnb5a group inhibits adcy5.
* 119424217 [DRD5] activates gnal2/gnas/119411849 [GNAS].
* gnal2/gnas/119411849 [GNAS] activates adcy5.
* adcy5 is linked to prkacba group via 3',5'-Cyclic AMP.
* Dopamine is linked to slc18a2/119413112 [SLC18A1_2] (relation type not given).
* asip2b/119430302 [AGRP] inhibits mc4r.
* mc4r activates gnas/119411849 [GNAS].
* pdyn activates ogfr group (ogfr, ogfrl1, oprd1b, oprk1, oprm1, 119412150 [OGFR], 119426551 [OPRK1]).
* ogfr group activates gnb5a group.
* tac1 activates tacr1a.
* tacr1a activates gna11b group.
* Serotonin is linked to htr2aa/htr2cl1/htr2b, htr6/htr7c, htr1aa group (htr1aa, parietopsin, htr1fa, htr1d, htr1b, htr5ab, 119418675 [HTR1], 119424459 [HTR1]), 119423543 [HTR3]/119423544 [HTR3]/119423545 [HTR3] and slc6a4a/slc6a4b (relation type not given).
* htr1aa group activates gnb5a group.
* htr6/htr7c activates gnas/119411849 [GNAS].
* htr2aa/htr2cl1/htr2b activates gna11b group.
* tac1 activates tacr2.
* tacr2 activates gna11b group.
* tac3a activates tacr3a/119408059 [TACR3].
* tacr3a/119408059 [TACR3] activates gna11b group.
* Sodium cation is linked to 119423543 [HTR3]/119423544 [HTR3]/119423545 [HTR3] (relation type not given).
* Serotonin is linked to slc18a2/119413112 [SLC18A1_2] (relation type not given).

Genes
* chata (119419445): choline O-acetyltransferase [K00623; EC 2.3.1.6]
* 119423717: choline O-acetyltransferase-like [K00623; EC 2.3.1.6]
* ache (119407892): acetylcholinesterase [K01049; EC 3.1.1.7]
* 119421632: protein kinase C alpha type [K02677; EC 2.7.11.13]
* prkcaa (119422396): protein kinase C, alpha, a isoform X1 [K02677; EC 2.7.11.13]
* 119415646: muscarinic acetylcholine receptor M2 [K04130]
* chrm2a (119428259): muscarinic acetylcholine receptor M2 [K04130]
* chrm3a (119418825): muscarinic acetylcholine receptor M3 [K04131]
* 119424110: muscarinic acetylcholine receptor M3 [K04131]
* chrm4b (119415948): muscarinic acetylcholine receptor M4 [K04132]
* chrm4a (119429180): muscarinic acetylcholine receptor M4 [K04132]
* chrm5b (119418604): muscarinic acetylcholine receptor M5 [K04133]
* chrm5a (119427568): muscarinic acetylcholine receptor M5 [K04133]
* adra1aa (119413493): adrenoceptor alpha 1Aa [K04135]
* adra1ab (119425145): alpha-1A adrenergic receptor isoform X1 [K04135]
* 119409024: alpha-1A adrenergic receptor-like [K04136]
* adra1d (119408096): alpha-1D adrenergic receptor [K04137]
* adra2a (119422905): adrenergic receptor alpha-2A [K04138]
* adra2b (119413255): adrenergic receptor alpha-2B [K04139]
* 119424751: adrenergic receptor alpha-2B [K04139]
* adra2db (119408787): adrenergic receptor alpha-2C [K04140]
* 119409248: adrenergic receptor alpha-2C [K04140]
* adra2c (119422669): adrenergic receptor alpha-2C [K04140]
* 119430279: adrenergic receptor alpha-2C [K04140]
* adrb1 (119423646): beta-1 adrenergic receptor [K04141]
* adrb2a (119409101): adrenoceptor beta 2, surface a [K04142]
* 119420853: beta-2 adrenergic receptor [K04142]
* 119409087: D(1) dopamine receptor-like [K04144]
* drd2l (119409893): dopamine receptor D2 [K04145]
* drd2a (119411227): dopamine receptor D2 [K04145]
* drd3 (119426580): dopamine receptor D3 [K04146]
* drd4a (119415370): dopamine receptor D4 [K04147]
* hrh1 (119412403): histamine receptor H1 [K04149]
* hrh2a (119408983): histamine receptor H2 [K04150]
* hrh2b (119420109): histamine receptor H2 [K04150]
* htr1aa (119413301): 5-hydroxytryptamine receptor 1 [K04153]
* parietopsin (119416490): 5-hydroxytryptamine receptor 1 [K04153]
* 119418675: 5-hydroxytryptamine receptor 1 [K04153]
* htr1fa (119419555): 5-hydroxytryptamine receptor 1 [K04153]
* 119424459: 5-hydroxytryptamine receptor 1 [K04153]
* htr1d (119427805): 5-hydroxytryptamine receptor 1 [K04153]
* htr1b (119427851): 5-hydroxytryptamine receptor 1 [K04153]
* htr2aa (119419327): 5-hydroxytryptamine receptor 2 [K04157]
* htr2cl1 (119420929): 5-hydroxytryptamine receptor 2 [K04157]
* htr2b (119430618): 5-hydroxytryptamine receptor 2 [K04157]
* htr5ab (119426312): 5-hydroxytryptamine receptor 5 [K04161]
* htr6 (119417157): 5-hydroxytryptamine receptor 6 [K04162]
* htr7c (119413551): 5-hydroxytryptamine receptor 7 [K04163]
* mc4r (119426594): melanocortin 4 receptor [K04202]
* oprd1b (119410141): delta-type opioid receptor [K04213]
* oprk1 (119414707): kappa-type opioid receptor [K04214]
* 119426551: kappa-type opioid receptor [K04214]
* oprm1 (119418706): mu-type opioid receptor [K04215]
* tacr1a (119413732): tachykinin receptor 1 [K04222]
* tacr2 (119425965): tachykinin receptor 2 [K04223]
* 119408059: tachykinin receptor 3 [K04224]
* tacr3a (119408090): tachykinin receptor 3 [K04224]
* adora1b (119417285): adenosine receptor A1b [K04265]
* adora2aa (119413559): adenosine receptor A2a [K04266]
* adora2ab (119425186): adenosine receptor A2a [K04266]
* adora2b (119420622): adenosine receptor A2b [K04267]
* 119410497: P2Y purinoceptor 2 [K04269]
* p2ry1 (119411284): P2Y purinoceptor 1 [K04270]
* 119416598: P2Y purinoceptor 1 [K04270]
* si:dkey-78k11.9 (119416693): P2Y purinoceptor 1 [K04270]
* p2ry4 (119408677): P2Y purinoceptor 4 [K04271]
* 119411520: P2Y purinoceptor 6 [K04272]
* p2ry12 (119410893): P2Y purinoceptor 12 [K04298]
* prkacba (119407776): protein kinase, cAMP-dependent, catalytic, beta a isoform X1 [K04345; EC 2.7.11.11]
* prkacbb (119415051): protein kinase, cAMP-dependent, catalytic, beta b [K04345; EC 2.7.11.11]
* prkacaa (119421717): protein kinase, cAMP-dependent, catalytic, alpha, genome duplicate a [K04345; EC 2.7.11.11]
* prkacab (119422780): cAMP-dependent protein kinase catalytic subunit alpha [K04345; EC 2.7.11.11]
* gng12b (119407881): guanine nucleotide-binding protein G(I)/G(S)/G(O) subunit gamma-12 [K04347]
* 119414889: guanine nucleotide-binding protein G(I)/G(S)/G(O) subunit gamma-7-like [K04347]
* 119420950: guanine nucleotide-binding protein G(I)/G(S)/G(O) subunit gamma-7-like [K04347]
* 119416132: guanine nucleotide-binding protein G(o) subunit alpha [K04534]
* gnao1b (119422398): guanine nucleotide binding protein (G protein), alpha activating activity polypeptide O, b [K04534]
* gnb1b (119411803): guanine nucleotide binding protein (G protein), beta polypeptide 1b [K04536]
* gnb1a (119417718): guanine nucleotide-binding protein G(I)/G(S)/G(T) subunit beta-1 [K04536]
* gnb2 (119420678): guanine nucleotide-binding protein G(I)/G(S)/G(T) subunit beta-2 [K04537]
* 119430629: guanine nucleotide-binding protein subunit beta-4 [K04538]
* gnb5a (119416359): guanine nucleotide-binding protein subunit beta-5a [K04539]
* gnb5b (119430115): guanine nucleotide-binding protein subunit beta-5b [K04539]
* gng3 (119420626): guanine nucleotide-binding protein G(I)/G(S)/G(O) subunit gamma-3 [K04540]
* 119417654: guanine nucleotide-binding protein G(I)/G(S)/G(O) subunit gamma-4 [K04541]
* 119407780: guanine nucleotide-binding protein G(I)/G(S)/G(O) subunit gamma-5-like [K04542]
* 119413031: guanine nucleotide-binding protein G(I)/G(S)/G(O) subunit gamma-5-like [K04542]
* 119414690: guanine nucleotide-binding protein G(I)/G(S)/G(O) subunit gamma-5-like [K04542]
* 119422046: guanine nucleotide-binding protein G(I)/G(S)/G(O) subunit gamma-5-like [K04542]
* gng7 (119427499): guanine nucleotide-binding protein G(I)/G(S)/G(O) subunit gamma-7 [K04543]
* gng8 (119420053): guanine nucleotide-binding protein G(I)/G(S)/G(O) subunit gamma-8 [K04544]
* si:ch211-286b5.5 (119422815): guanine nucleotide-binding protein G(I)/G(S)/G(O) subunit gamma-10 [K04545]
* gng10 (119424846): guanine nucleotide-binding protein G(I)/G(S)/G(O) subunit gamma-10 [K04545]
* gng13b (119422067): guanine nucleotide-binding protein G(I)/G(S)/G(O) subunit gamma-13 [K04547]
* 119422893: guanine nucleotide-binding protein G(I)/G(S)/G(O) subunit gamma-13 [K04547]
* gngt1 (119425365): guanine nucleotide-binding protein G(T) subunit gamma-T1 [K04548]
* gngt2b (119423793): guanine nucleotide-binding protein G(I)/G(S)/G(O) subunit gamma-T2 [K04549]
* grm1a (119418222): metabotropic glutamate receptor 1 [K04603]
* grm1b (119427470): metabotropic glutamate receptor 1 [K04603]
* grm5b (119410491): metabotropic glutamate receptor 5 [K04604]
* grm5a (119420007): metabotropic glutamate receptor 5 [K04604]
* grm2b (119412360): metabotropic glutamate receptor 2 [K04605]
* grm2a (119412527): metabotropic glutamate receptor 2 [K04605]
* grm3 (119416274): metabotropic glutamate receptor 3 [K04606]
* 119416665: metabotropic glutamate receptor 4 [K04607]
* 119411742: metabotropic glutamate receptor 6 [K04608]
* grm6a (119417413): metabotropic glutamate receptor 6 [K04608]
* grm8a (119428149): metabotropic glutamate receptor 8 [K04610]
* gabbr1a (119409251): gamma-aminobutyric acid type B receptor [K04615]
* 119409783: gamma-aminobutyric acid type B receptor [K04615]
* gabbr2 (119426114): gamma-aminobutyric acid type B receptor [K04615]
* gnai2b (119411793): guanine nucleotide-binding protein G(i) subunit alpha-2b [K04630]
* 119412835: guanine nucleotide-binding protein G(i) subunit alpha-2-like [K04630]
* 119416252: guanine nucleotide-binding protein G(i) subunit alpha-1 [K04630]
* gnai3 (119417645): guanine nucleotide-binding protein G(i) subunit alpha [K04630]
* gnai1 (119428247): guanine nucleotide-binding protein G(i) subunit alpha-1 [K04630]
* 119411849: guanine nucleotide-binding protein G(s) subunit alpha [K04632]
* gnas (119417683): guanine nucleotide-binding protein G(s) subunit alpha [K04632]
* gnal2 (119415228): guanine nucleotide-binding protein G(olf) subunit alpha [K04633]
* 119413945: guanine nucleotide-binding protein G(q) subunit alpha [K04634]
* 119424498: guanine nucleotide-binding protein G(q) subunit alpha [K04634]
* gna11b (119427143): guanine nucleotide-binding protein subunit alpha-11b isoform X1 [K04635]
* 119430669: guanine nucleotide-binding protein subunit alpha-11 [K04635]
* chrna3 (119430122): nicotinic acetylcholine receptor alpha-3 [K04805]
* 119417163: nicotinic acetylcholine receptor alpha-4 [K04806]
* 119408692: neuronal acetylcholine receptor subunit alpha-3 [K04808]
* chrna8 (119408438): nicotinic acetylcholine receptor alpha-7 [K04809]
* 119410021: nicotinic acetylcholine receptor alpha-7 [K04809]
* 119423254: nicotinic acetylcholine receptor alpha-7 [K04809]
* chrna7a (119424106): nicotinic acetylcholine receptor alpha-7 [K04809]
* chrna11 (119425729): nicotinic acetylcholine receptor alpha-7 [K04809]
* 119408960: neuronal acetylcholine receptor subunit beta-2-like [K04813]
* chrnb4 (119430121): nicotinic acetylcholine receptor beta-4 [K04815]
* 119423543: 5-hydroxytryptamine receptor 3C-like [K04819]
* 119423544: 5-hydroxytryptamine receptor 3B-like [K04819]
* 119423545: 5-hydroxytryptamine receptor 3A-like [K04819]
* slc6a1b (119411835): solute carrier family 6 (neurotransmitter transporter, GABA) member 1 [K05034]
* slc6a1a (119417514): solute carrier family 6 (neurotransmitter transporter, GABA) member 1 [K05034]
* slc6a1l (119428151): solute carrier family 6 (neurotransmitter transporter, GABA) member 1 [K05034]
* slc6a2 (119426361): solute carrier family 6 (neurotransmitter transporter, noradrenalin) member 2 [K05035]
* slc6a3 (119410352): solute carrier family 6 (neurotransmitter transporter, dopamine) member 3 [K05036]
* slc6a4a (119411168): solute carrier family 6 (neurotransmitter transporter, serotonin) member 4 [K05037]
* slc6a4b (119413382): solute carrier family 6 (neurotransmitter transporter, serotonin) member 4 [K05037]
* slc6a9 (119415007): solute carrier family 6 (neurotransmitter transporter, glycine) member 5/9 [K05038]
* slc6a5 (119430253): solute carrier family 6 (neurotransmitter transporter, glycine) member 5/9 [K05038]
* slc6a11b (119411834): solute carrier family 6 (neurotransmitter transporter, GABA) member 11 [K05044]
* 119408126: gamma-aminobutyric acid receptor subunit alpha [K05175]
* 119408594: gamma-aminobutyric acid receptor subunit alpha [K05175]
* gabra4 (119408596): gamma-aminobutyric acid receptor subunit alpha [K05175]
* gabra6a (119408609): gamma-aminobutyric acid receptor subunit alpha [K05175]
* gabra1 (119420485): gamma-aminobutyric acid receptor subunit alpha [K05175]
* gabra3 (119420629): gamma-aminobutyric acid receptor subunit alpha [K05175]
* gabra6b (119420839): gamma-aminobutyric acid receptor subunit alpha [K05175]
* gabra2a (119427349): gamma-aminobutyric acid receptor subunit alpha [K05175]
* 119428890: gamma-aminobutyric acid receptor subunit alpha [K05175]
* 119407517: gamma-aminobutyric acid receptor subunit beta-3 [K05181]
* gabrb1 (119427138): gamma-aminobutyric acid receptor subunit beta-1 [K05181]
* gabrd (119417123): gamma-aminobutyric acid receptor subunit delta [K05184]
* gabrg2 (119420486): gamma-aminobutyric acid receptor subunit gamma [K05186]
* gabrg1 (119427136): gamma-aminobutyric acid receptor subunit gamma [K05186]
* 119428835: gamma-aminobutyric acid receptor subunit gamma [K05186]
* 119409103: gamma-aminobutyric acid receptor subunit pi [K05189]
* 119418762: gamma-aminobutyric acid receptor subunit rho-1 [K05190]
* gabrb4 (119420100): gamma-aminobutyric acid receptor subunit theta [K05192]
* glra1 (119408641): glycine receptor alpha-1 [K05193]
* glra3 (119423050): glycine receptor alpha-3 [K05195]
* glrbb (119408747): glycine receptor beta [K05196]
* 119408550: glutamate receptor 1 [K05197]
* gria1b (119420374): glutamate receptor 1 [K05197]
* gria2b (119408348): glutamate receptor 2 [K05198]
* 119422994: glutamate receptor 2 [K05198]
* gria4a (119410494): glutamate receptor 4 [K05200]
* gria4b (119420817): glutamate receptor 4 [K05200]
* 119417916: glutamate receptor, ionotropic kainate 2 [K05202]
* grik3 (119409670): glutamate receptor, ionotropic kainate 3 [K05203]
* grik5 (119409307): glutamate receptor, ionotropic kainate 5 [K05205]
* 119425511: glutamate receptor, ionotropic kainate 5 [K05205]
* grin1b (119412977): glutamate receptor ionotropic, NMDA 1 [K05208]
* grin1a (119424325): glutamate receptor ionotropic, NMDA 1 [K05208]
* grin2aa (119421116): glutamate receptor ionotropic, NMDA 2A [K05209]
* 119421106: glutamate receptor ionotropic, NMDA 2B [K05210]
* grin2bb (119430787): glutamate receptor ionotropic, NMDA 2B [K05210]
* grin2ca (119421307): glutamate receptor ionotropic, NMDA 2C [K05211]
* 119423763: glutamate receptor ionotropic, NMDA 2C [K05211]
* grin2da (119425520): glutamate receptor ionotropic, NMDA 2D [K05212]
* grin3a (119424791): glutamate receptor ionotropic, NMDA 3A [K05213]
* 119427267: glutamate receptor ionotropic, NMDA 3B [K05214]
* grin3bb (119430360): glutamate receptor ionotropic, NMDA 3B [K05214]
* p2rx2 (119413393): P2X purinoceptor 2 [K05216]
* p2rx3a (119408968): P2X purinoceptor 3 [K05217]
* 119423019: P2X purinoceptor 3 [K05217]
* 119413557: P2X purinoceptor 4 [K05218]
* p2rx5 (119420072): P2X purinoceptor 5 [K05219]
* asip2b (119414528): agouti related protein [K05231]
* 119430302: agouti related protein [K05231]
* tac1 (119425379): tachykinin 1 [K05239]
* tac3a (119416970): tachykinin 3 [K05240]
* slc1a1 (119408021): excitatory amino acid transporter 3 [K05612]
* 119415905: excitatory amino acid transporter 3-like [K05612]
* 119416203: solute carrier family 1 (glial high affinity glutamate transporter), member 2 [K05613]
* slc1a9 (119421325): solute carrier family 1 (glial high affinity glutamate transporter), member 2 [K05613]
* slc1a3a (119413941): solute carrier family 1 member 3a [K05614]
* 119424614: excitatory amino acid transporter 1-like [K05614]
* slc1a6 (119407841): solute carrier family 1 (high affinity glutamate/aspartate transporter), member 6 [K05617]
* 119414272: solute carrier family 1 (high affinity glutamate/aspartate transporter), member 6 [K05617]
* slc1a7b (119407898): solute carrier family 1 (glutamate transporter), member 7 [K05618]
* 119414932: solute carrier family 1 (glutamate transporter), member 7 [K05618]
* slc1a8b (119427528): solute carrier family 1 (glutamate transporter), member 7 [K05618]
* 119430463: solute carrier family 1 (glutamate transporter), member 7 [K05618]
* 119424217: D(5)-like dopamine receptor [K05840]
* plcb3 (119409287): 1-phosphatidylinositol 4,5-bisphosphate phosphodiesterase beta-3 [K05858; EC 3.1.4.11]
* 119413479: 1-phosphatidylinositol 4,5-bisphosphate phosphodiesterase beta-1 [K05858; EC 3.1.4.11]
* 119418479: 1-phosphatidylinositol 4,5-bisphosphate phosphodiesterase beta-4 [K05858; EC 3.1.4.11]
* plcb2 (119427438): 1-phosphatidylinositol 4,5-bisphosphate phosphodiesterase beta-2 [K05858; EC 3.1.4.11]
* gnb3a (119409348): guanine nucleotide-binding protein G(I)/G(S)/G(T) subunit beta-3a [K07825]
* gnb3b (119425603): guanine nucleotide-binding protein G(I)/G(S)/G(T) subunit beta-3b [K07825]
* gng2 (119427521): guanine nucleotide-binding protein G(I)/G(S)/G(O) subunit gamma-2 [K07826]
* adcy1a (119407638): adenylate cyclase type 1 [K08041; EC 4.6.1.1]
* 119415057: LOW QUALITY PROTEIN: adenylate cyclase type 1-like [K08041; EC 4.6.1.1]
* adcy2a (119410353): adenylate cyclase type 2 [K08042; EC 4.6.1.1]
* adcy2b (119425622): adenylate cyclase type 2b [K08042; EC 4.6.1.1]
* 119410425: adenylate cyclase type 3 [K08043; EC 4.6.1.1]
* 119418144: adenylate cyclase type 3-like [K08043; EC 4.6.1.1]
* adcy5 (119419477): adenylate cyclase type 5 [K08045; EC 4.6.1.1]
* 119417525: adenylate cyclase type 6 [K08046; EC 4.6.1.1]
* 119417632: adenylate cyclase type 6 [K08046; EC 4.6.1.1]
* adcy7 (119426404): adenylate cyclase type 7 [K08047; EC 4.6.1.1]
* adcy8 (119415271): adenylate cyclase type 8 [K08048; EC 4.6.1.1]
* si:ch211-132f19.7 (119428743): adenylate cyclase type 8 [K08048; EC 4.6.1.1]
* 119420989: adenylate cyclase type 9 [K08049; EC 4.6.1.1]
* adcy9a (119423075): adenylate cyclase type 9 [K08049; EC 4.6.1.1]
* slc18a2 (119407573): MFS transporter, DHA1 family, solute carrier family 18 (vesicular amine transporter), member A1/2 [K08155]
* 119413112: MFS transporter, DHA1 family, solute carrier family 18 (vesicular amine transporter), member A1/2 [K08155]
* slc17a8 (119415638): MFS transporter, ACS family, solute carrier family 17 (sodium-dependent inorganic phosphate cotransporter), member 6/7/8 [K12302]
* 119416332: MFS transporter, ACS family, solute carrier family 17 (sodium-dependent inorganic phosphate cotransporter), member 6/7/8 [K12302]
* slc17a7a (119421582): MFS transporter, ACS family, solute carrier family 17 (sodium-dependent inorganic phosphate cotransporter), member 6/7/8 [K12302]
* slc17a6b (119422066): MFS transporter, ACS family, solute carrier family 17 (sodium-dependent inorganic phosphate cotransporter), member 6/7/8 [K12302]
* 119423412: MFS transporter, ACS family, solute carrier family 17 (sodium-dependent inorganic phosphate cotransporter), member 6/7/8 [K12302]
* 119416633: MFS transporter, ACS family, solute carrier family 17 (sodium-dependent inorganic phosphate cotransporter), member 9 [K12303]
* slc17a9b (119416879): MFS transporter, ACS family, solute carrier family 17 (sodium-dependent inorganic phosphate cotransporter), member 9 [K12303]
* 119419456: MFS transporter, DHA1 family, solute carrier family 18 (vesicular acetylcholine transporter), member A3 [K14636]
* slc18a3b (119423716): MFS transporter, DHA1 family, solute carrier family 18 (vesicular acetylcholine transporter), member A3 [K14636]
* pdyn (119417785): proenkephalin B (prodynorphin) [K15840]
* 119421112: protein kinase C beta type [K19662; EC 2.7.11.13]
* 119422362: protein kinase C beta type isoform X1 [K19662; EC 2.7.11.13]
* prkcg (119409381): protein kinase C alpha type [K19663; EC 2.7.11.13]
* 119412150: opioid growth factor receptor [K27951]
* ogfr (119417515): opioid growth factor receptor [K27951]
* ogfrl1 (119420378): opioid growth factor receptor [K27951]

Name of this pathway: Neuroactive ligand signaling - Nematolebias whitei (Rio pearlfish)
KEGG pathway nwh04082
Class: Environmental Information Processing > Signaling molecules and interaction

Neuroactive ligand signaling is a process where receptors and ligands on the cell membrane initiate intracellular signaling pathways. It plays a crucial role in the development of various brain disorders.
